Organism: Oryza brachyantha
Source: MapMan bin assignment (PLAZA 5.0)

Genes assigned to this bin (1):
- OB02G36570

MapMan bin: Amino acid metabolism > biosynthesis > glutamate family > glutamate-derived amino acids > arginine > ornithine carbamoyltransferase
Identifier: 4.1.1.1.2.2
Parent bin: Amino acid metabolism > biosynthesis > glutamate family > glutamate-derived amino acids > arginine
